# One carbon pool by folate - Flavobacterium sp. GSB-24
KEGG pathway flf00670
Organism: Flavobacterium sp. GSB-24 (Prokaryotes > Bacteria > Bacteroidota > Flavobacterium)
Genes are placed on KEGG's reference pathway by orthology. The organism may not use every step.
Only part of this genome's gene assignments is listed here.
Class: Metabolism > Metabolism of cofactors and vitamins

C1-unit interconversion, prokaryotes (module M00140, partly present)
1. Tetrahydrofolate <=> 5,10-Methylenetetrahydrofolate. 5,10-Methylenetetrahydrofolate + Glycine + H2O <=> Tetrahydrofolate + L-Serine (R00945, EC 2.1.2.1). Catalysed by glycine hydroxymethyltransferase: glyA (FLGSB24_26830).
2. 5,10-Methylenetetrahydrofolate <=> 5,10-Methenyltetrahydrofolate. 5,10-Methylenetetrahydrofolate + NADP+ <=> 5,10-Methenyltetrahydrofolate + NADPH (R01220, EC 1.5.1.5). Catalysed by methylenetetrahydrofolate dehydrogenase (NADP+) / methenyltetrahydrofolate cyclohydrolase: folD (FLGSB24_02280).
3. 5,10-Methenyltetrahydrofolate <=> 10-Formyltetrahydrofolate. 5,10-Methenyltetrahydrofolate + H2O <=> 10-Formyltetrahydrofolate + H+ (R01655, EC 3.5.4.9). Catalysed by methylenetetrahydrofolate dehydrogenase (NADP+) / methenyltetrahydrofolate cyclohydrolase: folD.
4. 10-Formyltetrahydrofolate <=> Tetrahydrofolate. Reaction R00943.

Methionine degradation (module M00035, partly present)
1. L-Methionine => S-Adenosyl-L-methionine. Orthophosphate + Diphosphate + S-Adenosyl-L-methionine <=> ATP + L-Methionine + H2O (R00177, EC 2.5.1.6). Catalysed by S-adenosylmethionine synthetase: metK (FLGSB24_13370).
2. S-Adenosyl-L-methionine => S-Adenosyl-L-homocysteine. Reaction R04858.
3. S-Adenosyl-L-homocysteine => L-Homocysteine. S-Adenosyl-L-homocysteine + H2O <=> Adenosine + L-Homocysteine (R00192, EC 3.13.2.1). Catalysed by adenosylhomocysteinase: ahcY (FLGSB24_14270).
4. L-Serine + L-Homocysteine => L-Cystathionine. Reaction R01290.

Further reactions
Tetrahydrofolate <=> 5,10-Methylenetetrahydrofolate. [Protein]-S8-aminomethyldihydrolipoyllysine + Tetrahydrofolate <=> Dihydrolipoylprotein + 5,10-Methylenetetrahydrofolate + Ammonia (R04125, EC 2.1.2.10). Catalysed by glycine cleavage system T protein (aminomethyltransferase): gcvT (FLGSB24_23810).
5,10-Methylenetetrahydrofolate <=> Dihydrofolate. dUMP + 5,10-Methylenetetrahydrofolate <=> Dihydrofolate + dTMP (R02101, EC 2.1.1.45). Catalysed by thymidylate synthase: thyA (FLGSB24_13230).
Dihydrofolate <=> Tetrahydrofolate. Tetrahydrofolate + NAD+ <=> Dihydrofolate + NADH + H+ (R00936, EC 1.5.1.3). Catalysed by dihydrofolate reductase: dfrA (FLGSB24_13200).
Dihydrofolate <=> Tetrahydrofolate. Tetrahydrofolate + NADP+ <=> Dihydrofolate + NADPH + H+ (R00939, EC 1.5.1.3). Catalysed by dihydrofolate reductase: dfrA.
5,10-Methenyltetrahydrofolate => Folinic acid. Folinic acid <=> 5,10-Methenyltetrahydrofolate + H2O (R02300, EC 2.1.2.10). Catalysed by glycine cleavage system T protein (aminomethyltransferase): gcvT.
Folinic acid => 5,10-Methenyltetrahydrofolate. ATP + Folinic acid + H+ <=> ADP + Orthophosphate + 5,10-Methenyltetrahydrofolate (R02301, EC 6.3.3.2). Catalysed by 5-formyltetrahydrofolate cyclo-ligase: ygfA (FLGSB24_06350).
5,10-Methenyltetrahydrofolate => Tetrahydrofolate. 5'-Phosphoribosylglycinamide + 5,10-Methenyltetrahydrofolate + H2O <=> 5'-Phosphoribosyl-N-formylglycinamide + Tetrahydrofolate (R04326, EC 2.1.2.2). Catalysed by phosphoribosylglycinamide formyltransferase 1: purN (FLGSB24_10100).
10-Formyltetrahydrofolate => Tetrahydrofolate. 10-Formyltetrahydrofolate + H2O <=> Formate + Tetrahydrofolate (R00944, EC 3.5.1.10). Catalysed by formyltetrahydrofolate deformylase: purU (FLGSB24_21570).
10-Formyltetrahydrofolate <=> Tetrahydrofolate. 10-Formyltetrahydrofolate + 5'-Phosphoribosylglycinamide <=> Tetrahydrofolate + 5'-Phosphoribosyl-N-formylglycinamide (R04325, EC 2.1.2.2). Catalysed by phosphoribosylglycinamide formyltransferase 1: purN.
10-Formyltetrahydrofolate <=> Tetrahydrofolate. 10-Formyltetrahydrofolate + 1-(5'-Phosphoribosyl)-5-amino-4-imidazolecarboxamide <=> Tetrahydrofolate + 1-(5'-Phosphoribosyl)-5-formamido-4-imidazolecarboxamide (R04560, EC 2.1.2.3). Catalysed by phosphoribosylaminoimidazolecarboxamide formyltransferase / IMP cyclohydrolase: purH (FLGSB24_13100).
Folate => Tetrahydrofolate. Tetrahydrofolate + 2 NAD+ <=> Folate + 2 NADH + 2 H+ (R00937, EC 1.5.1.3). Catalysed by dihydrofolate reductase: dfrA.
Folate => Tetrahydrofolate. Tetrahydrofolate + 2 NADP+ <=> Folate + 2 NADPH + 2 H+ (R00940, EC 1.5.1.3). Catalysed by dihydrofolate reductase: dfrA.
Folate <=> Dihydrofolate. Dihydrofolate + NAD+ <=> Folate + NADH + H+ (R02235, EC 1.5.1.3). Catalysed by dihydrofolate reductase: dfrA.
Folate <=> Dihydrofolate. Dihydrofolate + NADP+ <=> Folate + NADPH + H+ (R02236, EC 1.5.1.3). Catalysed by dihydrofolate reductase: dfrA.

Other genes on the map
gcvP (FLGSB24_04170): glycine cleavage system P protein (glycine dehydrogenase) [K00281; EC 1.4.4.2]
lpdA1 (FLGSB24_19990): dihydrolipoyl dehydrogenase [K00382; EC 1.8.1.4]
lpdA2 (FLGSB24_40340): dihydrolipoyl dehydrogenase [K00382; EC 1.8.1.4]
gcvH (FLGSB24_14980): glycine cleavage system H protein [K02437]

Modules complete in this genome
Glycine cleavage system (M00621)
